Organism: Natronincola ferrireducens. Proteins placed by automatic annotation (unreviewed entries).

Sub-pathway: phosphatidylglycerol from CDP-diacylglycerol
Step 1 of 2: CDP-diacylglycerol--glycerol-3-phosphate 1-phosphatidyltransferase (EC 2.7.8.5). Genes: SAMN05660472_00940 (A0A1G8ZR33), SAMN05660472_01387 (A0A1G9C7F9)
  a CDP-1,2-diacyl-sn-glycerol + sn-glycerol 3-phosphate = a 1,2-diacyl-sn-glycero-3-phospho-(1'-sn-glycero-3'-phosphate) + CMP + H(+) [RHEA:12593]

Pathway: phosphatidylglycerol biosynthesis (phospholipid metabolism) in Natronincola ferrireducens.
